One subsystem of Hypericibacter-adhaerens (paromita98/RECONSTRUCTION-OF-GENOME-SCALE-METABOLIC-MODEL), a genome-scale metabolic model of Hypericibacter adhaerens: 10 reactions.

reaction | equation | compartment | EC | gene rule | PMID
3alpha-Hydroxy-5beta-cholanate:NAD+ oxidoreductase | NAD + Lithocholate <-> H+ + NADH + 3-Oxo-5beta-cholanate | cytosol | 1.1.1.52 | - | -
3beta-hydroxycholanate 3-dehydrogenase (NAD+) forming isoLCA | NAD + Isolithocholate <-> H+ + NADH + 3-Oxo-5beta-cholanate | cytosol | 1.1.1.391 | - | -
3beta-hydroxycholanate 3-dehydrogenase (NADP+) forming isoLCA | NADP + Isolithocholate <-> H+ + NADPH + 3-Oxo-5beta-cholanate | cytosol | 1.1.1.393 | - | -
3,7,12-trioxo-5beta-cholanate dehydrogenase | NAD + Cholate <-> H+ + NADH + (5beta,7alpha,12alpha)-7,12-dihydroxy-3-oxocholan-24-oate | cytosol | 1.1.1.52 | - | -
3beta-hydroxysteroid dehydrogenase | H+ + NADH + (5beta,7alpha,12alpha)-7,12-dihydroxy-3-oxocholan-24-oate <-> NAD + (3beta,5beta,7alpha,12alpha)-3,7,12-trihydroxycholan-24-oate | cytosol | 1.1.1.391 | - | -
3beta-hydroxycholanate 3-dehydrogenase (NAD+) forming isoDCA | NAD + 3beta,12alpha-dihydroxy-5beta-cholan-24-oate <-> H+ + NADH + (5beta,12alpha)-12-hydroxy-3-oxocholan-24-oate | cytosol | 1.1.1.391 | - | -
3alpha-hydroxycholanate dehydrogenase (NAD+) utilizing DCA | NAD + Deoxycholate <-> H+ + NADH + (5beta,12alpha)-12-hydroxy-3-oxocholan-24-oate | cytosol | 1.1.1.52 | - | -
3beta-hydroxycholanate 3-dehydrogenase (NADP+) forming isoDCA | NADP + 3beta,12alpha-dihydroxy-5beta-cholan-24-oate <-> H+ + NADPH + (5beta,12alpha)-12-hydroxy-3-oxocholan-24-oate | cytosol | 1.1.1.393 | - | -
3-alpha hydroxysteroid dehydrogenase, NAD+ dependent | NAD [cytosol] + Cholate [extracellular space] <-> H+ [cytosol] + NADH [cytosol] + (5beta,7alpha,12alpha)-7,12-dihydroxy-3-oxocholan-24-oate [extracellular space] | several | 1.1.1.52 | - | -
3-beta hydroxysteroid dehydrogenase, NAD+ dependent | H+ [cytosol] + NADH [cytosol] + (5beta,7alpha,12alpha)-7,12-dihydroxy-3-oxocholan-24-oate [extracellular space] <-> NAD [cytosol] + (3beta,5beta,7alpha,12alpha)-3,7,12-trihydroxycholan-24-oate [extracellular space] | several | 1.1.1.391 | - | -

Subsystem: bile acids 3-O-epimerization